Menaquinone biosynthesis in Chelonia mydas

Class: Quinol/quinone metabolism. Proteins placed by automatic annotation (unreviewed entries).

Member: 4-hydroxybenzoate polyprenyltransferase (EC 2.5.1.39). Genes: UY3_01232 (M7BWD7)
  menadiol + (2E,6E,10E)-geranylgeranyl diphosphate = menaquinol-4 + diphosphate [RHEA:74083]
  all-trans-decaprenyl diphosphate + 4-hydroxybenzoate = 4-hydroxy-3-(all-trans-decaprenyl)benzoate + diphosphate [RHEA:44564]
